Organism: Rattus norvegicus (translated from human by orthology)
Evidence: text mining, prediction, high-throughput screens or automatic expansion of pathway diagrams; not curated as such by hand

Text-mined or predicted regulation:
Hnf4a regulates transcription of [this gene product] [PAZAR, DoRothEA confidence D; PMID 11723251]
Transcription factors without a cited paper, each regulates transcription of [this gene product]: A0A8I5ZMQ8, A6IHU9, Foxa1, Gata3, Prdm14, Tfap2c [PAZAR, DoRothEA confidence D]

Target: Fmo1
Identifier: P36365
Protein name: Flavin-containing monooxygenase 1